IMP biosynthesis via de novo pathway in Haloferax litoreum

Class: Purine metabolism. Proteins placed by automatic annotation (unreviewed entries).

Sub-pathway: 5-amino-1-(5-phospho-D-ribosyl)imidazole from N(2)-formyl-N(1)-(5-phospho-D-ribosyl)glycinamide
Step 1 of 2: phosphoribosylformylglycinamidine synthase (EC 6.3.5.3). Genes: purS (GJR96_07400, A0A6A8GJ98), purL (GJR96_15300, A0A6A8GKD5)
  N(2)-formyl-N(1)-(5-phospho-beta-D-ribosyl)glycinamide + L-glutamine + ATP + H2O = 2-formamido-N(1)-(5-O-phospho-beta-D-ribosyl)acetamidine + L-glutamate + ADP + phosphate + H(+) [RHEA:17129]
Step 1 of 2: phosphoribosylformylglycinamidine synthase (EC 6.3.5.3); glutaminase (EC 3.5.1.2). Genes: purQ (GJR96_07395, A0A6A8GFY4)
  N(2)-formyl-N(1)-(5-phospho-beta-D-ribosyl)glycinamide + L-glutamine + ATP + H2O = 2-formamido-N(1)-(5-O-phospho-beta-D-ribosyl)acetamidine + L-glutamate + ADP + phosphate + H(+) [RHEA:17129]
  L-glutamine + H2O = L-glutamate + NH4(+) [RHEA:15889]
Step 2 of 2: phosphoribosylformylglycinamidine cyclo-ligase (EC 6.3.3.1). Genes: purM (GJR96_12585, A0A6A8GHD7)
  2-formamido-N(1)-(5-O-phospho-beta-D-ribosyl)acetamidine + ATP = 5-amino-1-(5-phospho-beta-D-ribosyl)imidazole + ADP + phosphate + H(+) [RHEA:23032]

Sub-pathway: 5-amino-1-(5-phospho-D-ribosyl)imidazole-4-carboxylate from 5-amino-1-(5-phospho-D-ribosyl)imidazole (N5-CAIR route)
Step 1 of 2: 5-(carboxyamino)imidazole ribonucleotide synthase (EC 6.3.4.18). Genes: purK (GJR96_00295, A0A6A8GC92)
  5-amino-1-(5-phospho-beta-D-ribosyl)imidazole + hydrogencarbonate + ATP = 5-carboxyamino-1-(5-phospho-D-ribosyl)imidazole + ADP + phosphate + 2 H(+) [RHEA:19317]
Step 2 of 2: 5-(carboxyamino)imidazole ribonucleotide mutase (EC 5.4.99.18). Genes: purE (GJR96_00290, A0A6A8GBB3)
  5-carboxyamino-1-(5-phospho-D-ribosyl)imidazole + H(+) = 5-amino-1-(5-phospho-D-ribosyl)imidazole-4-carboxylate [RHEA:13193]

Sub-pathway: 5-amino-1-(5-phospho-D-ribosyl)imidazole-4-carboxamide from 5-amino-1-(5-phospho-D-ribosyl)imidazole-4-carboxylate
Step 1 of 2: phosphoribosylaminoimidazolesuccinocarboxamide synthase (EC 6.3.2.6). Genes: purC (GJR96_07425, A0A6A8GF78)
  5-amino-1-(5-phospho-D-ribosyl)imidazole-4-carboxylate + L-aspartate + ATP = (2S)-2-[5-amino-1-(5-phospho-beta-D-ribosyl)imidazole-4-carboxamido]succinate + ADP + phosphate + 2 H(+) [RHEA:22628]
Step 2 of 2: adenylosuccinate lyase (EC 4.3.2.2). Genes: purB (GJR96_15065, A0A6A8GLC3)
  N(6)-(1,2-dicarboxyethyl)-AMP = fumarate + AMP [RHEA:16853]
  (2S)-2-[5-amino-1-(5-phospho-beta-D-ribosyl)imidazole-4-carboxamido]succinate = 5-amino-1-(5-phospho-beta-D-ribosyl)imidazole-4-carboxamide + fumarate [RHEA:23920]

Sub-pathway: IMP from 5-formamido-1-(5-phospho-D-ribosyl)imidazole-4-carboxamide
Step 1 of 1: IMP cyclohydrolase (EC 3.5.4.10). Genes: purO (GJR96_05250, A0A6A8GGV0)
  IMP + H2O = 5-formamido-1-(5-phospho-D-ribosyl)imidazole-4-carboxamide [RHEA:18445]

Sub-pathway: N(1)-(5-phospho-D-ribosyl)glycinamide from 5-phospho-alpha-D-ribose 1-diphosphate
Step 1 of 2: amidophosphoribosyltransferase (EC 2.4.2.14). Genes: purF (GJR96_10580, A0A6A8GHV6)
  5-phospho-beta-D-ribosylamine + L-glutamate + diphosphate = 5-phospho-alpha-D-ribose 1-diphosphate + L-glutamine + H2O [RHEA:14905]
Step 2 of 2: phosphoribosylamine--glycine ligase (EC 6.3.4.13). Genes: purD (GJR96_12105, A0A6A8GII6)
  5-phospho-beta-D-ribosylamine + glycine + ATP = N(1)-(5-phospho-beta-D-ribosyl)glycinamide + ADP + phosphate + H(+) [RHEA:17453]

Not placed at a step:
Other members. Genes: purH (GJR96_15060, A0A6A8GKG2)
